A KEGG organism pathway
Organism: Turicibacter bilis (Prokaryotes > Bacteria > other Bacillota > Turicibacter)
The steps and any description are KEGG's general ones. This genome's genes are matched to them by orthology.

[Reaction sequence 1 (genes listed for only part of it)]
(1) Oxaloacetate + Acetyl-CoA <=> Citrate. Citrate + CoA <=> Acetyl-CoA + H2O + Oxaloacetate (R00351, EC 2.3.3.3). Catalysed by citrate (Re)-synthase: J0J69_02090.
(2) Citrate <=> Isocitrate. Reaction R01325 then R01900 or R01324. No gene is listed for this step.
(3) Isocitrate <=> 2-Oxoglutarate. Isocitrate + NAD+ <=> 2-Oxoglutarate + CO2 + NADH + H+ (R00709, EC 1.1.1.41). Catalysed by isocitrate dehydrogenase (NAD+): J0J69_02100.

[Further reactions]
Fumarate <=> (S)-Malate. (S)-Malate <=> Fumarate + H2O (R01082, EC 4.2.1.2). Catalysed by fumarate hydratase subunit alpha: J0J69_07870; fumarate hydratase subunit beta: J0J69_07875.
Pyruvate <=> Acetyl-CoA. 2 Reduced ferredoxin + Acetyl-CoA + CO2 + 2 H+ <=> 2 Oxidized ferredoxin + Pyruvate + CoA (R01196, EC 1.2.7.1). Catalysed by pyruvate-ferredoxin/flavodoxin oxidoreductase: nifJ (J0J69_12755).

[Compounds on the reference map, across all species]
Pyruvate; Acetyl-CoA; 2-Oxoglutarate; Oxaloacetate; Succinate; Thiamin diphosphate; Phosphoenolpyruvate; Succinyl-CoA; Fumarate; (S)-Malate; Citrate; Isocitrate; cis-Aconitate; 2-(alpha-Hydroxyethyl)thiamine diphosphate; Oxalosuccinate; 3-Carboxy-1-hydroxypropyl-ThPP; Enzyme N6-(lipoyl)lysine; Enzyme N6-(dihydrolipoyl)lysine; [Dihydrolipoyllysine-residue succinyltransferase] S-succinyldihydrolipoyllysine; [Dihydrolipoyllysine-residue acetyltransferase] S-acetyldihydrolipoyllysine

This pathway is Citrate cycle (TCA cycle) - Turicibacter bilis.
KEGG pathway tbb00020
Class: Metabolism > Carbohydrate metabolism

The citrate cycle (TCA cycle, Krebs cycle) is an important aerobic pathway for the final steps of the oxidation of carbohydrates and fatty acids. The cycle starts with acetyl-CoA, the activated form of acetate, derived from glycolysis and pyruvate oxidation for carbohydrates and from beta oxidation of fatty acids. The two-carbon acetyl group in acetyl-CoA is transferred to the four-carbon compound of oxaloacetate to form the six-carbon compound of citrate. In a series of reactions two carbons in citrate are oxidized to CO2 and the reaction pathway supplies NADH for use in the oxidative phosphorylation and other metabolic processes. The pathway also supplies important precursor metabolites including 2-oxoglutarate. At the end of the cycle the remaining four-carbon part is transformed back to oxaloacetate. According to the genome sequence data, many organisms seem to lack genes for the full cycle, but contain genes for specific segments.

[Modules complete in this genome]
Citrate cycle, first carbon oxidation, oxaloacetate => 2-oxoglutarate (M00010)
Pyruvate oxidation, pyruvate => acetyl-CoA (M00307)

[Related pathways]
Glycolysis / Gluconeogenesis; Fatty acid biosynthesis; Oxidative phosphorylation; Arginine biosynthesis; Alanine, aspartate and glutamate metabolism; Valine, leucine and isoleucine degradation; D-Amino acid metabolism; Glyoxylate and dicarboxylate metabolism
